A KEGG organism pathway
Organism: Sulfurospirillum multivorans (Prokaryotes > Bacteria > Campylobacterota > Sulfurospirillum)
The steps and any description are KEGG's general ones. This genome's genes are matched to them by orthology.

## Reaction sequence 1 (genes listed for only part of it)
1) 3-Phospho-D-glycerate => 3-Phosphonooxypyruvate. 3-Phospho-D-glycerate + NAD+ <=> 3-Phosphonooxypyruvate + NADH + H+ (R01513, EC 1.1.1.95). Catalysed by D-3-phosphoglycerate dehydrogenase / 2-oxoglutarate reductase: serA (SMUL_0800).
2) 3-Phosphonooxypyruvate => O-Phospho-L-serine. Reaction R04173. No gene is listed for this step.
3) O-Phospho-L-serine => L-Serine. O-Phospho-L-serine + H2O <=> L-Serine + Orthophosphate (R00582, EC 3.1.3.3). Catalysed by phosphoserine phosphatase: serB (SMUL_0284).

## Reaction sequence 2 (genes listed for only part of it)
1) Formaldehyde => Glycerone. Reaction R01440. No gene is listed for this step.
2) Glycerone => Glycerone phosphate. Reaction R01011. No gene is listed for this step.
3) Glycerone phosphate <=> D-Fructose 1,6-bisphosphate. D-Fructose 1,6-bisphosphate <=> Glycerone phosphate + D-Glyceraldehyde 3-phosphate (R01068, EC 4.1.2.13). Catalysed by fructose-bisphosphate aldolase, class II: fba (SMUL_1920).
4) D-Fructose 1,6-bisphosphate => D-Fructose 6-phosphate. D-Fructose 1,6-bisphosphate + H2O <=> D-Fructose 6-phosphate + Orthophosphate (R00762, EC 3.1.3.11). Catalysed by fructose-1,6-bisphosphatase I: fbp (SMUL_0881).

## Further reactions
Glycine => L-Serine. 5,10-Methylenetetrahydrofolate + Glycine + H2O <=> Tetrahydrofolate + L-Serine (R00945, EC 2.1.2.1). Catalysed by glycine hydroxymethyltransferase: glyA1 (SMUL_0753), glyA2 (SMUL_1020).
2-Phospho-D-glycerate <=> Phosphoenolpyruvate. 2-Phospho-D-glycerate <=> Phosphoenolpyruvate + H2O (R00658, EC 4.2.1.11). Catalysed by enolase 1/2/3: eno (SMUL_3200).
Oxaloacetate => (S)-Malate. (S)-Malate + NAD+ <=> Oxaloacetate + NADH + H+ (R00342, EC 1.1.1.37). Catalysed by malate dehydrogenase: mdh1 (SMUL_0065), mdh2 (SMUL_1443).
Acetate <=> Acetyl phosphate. ATP + Acetate <=> ADP + Acetyl phosphate (R00315, EC 2.7.2.1). Catalysed by acetate kinase: ackA (SMUL_1484).
Acetyl phosphate <=> Acetyl-CoA. Acetyl-CoA + Orthophosphate <=> CoA + Acetyl phosphate (R00230, EC 2.3.1.8). Catalysed by phosphate acetyltransferase: pta (SMUL_1483).
Acetate <=> Acetyl-CoA. ATP + Acetate + CoA <=> AMP + Diphosphate + Acetyl-CoA (R00235, EC 6.2.1.1). Catalysed by acetyl-CoA synthetase: acsA (SMUL_2211).
(2R)-3-Sulfolactate => 3-Sulfopyruvate. (2R)-3-Sulfolactate + NAD+ <=> 3-Sulfopyruvate + NADH + H+ (R07136, EC 1.1.1.37). Catalysed by malate dehydrogenase: mdh1, mdh2.
CO2 <=> CO. CO + H2O + 2 Oxidized ferredoxin <=> CO2 + 2 Reduced ferredoxin + 2 H+ (R07157, EC 1.2.7.4). Catalysed by anaerobic carbon-monoxide dehydrogenase iron sulfur subunit: SMUL_1306.
L-Serine => 5,10-Methylenetetrahydromethanopterin. L-Serine + 5,6,7,8-Tetrahydromethanopterin <=> 5,10-Methylenetetrahydromethanopterin + Glycine + H2O (R09099, EC 2.1.2.1). Catalysed by glycine hydroxymethyltransferase: glyA1, glyA2.
2-Phospho-D-glycerate <=> 3-Phospho-D-glycerate (R01518, EC 5.4.2.12). Catalysed by 2,3-bisphosphoglycerate-independent phosphoglycerate mutase: SMUL_2529.
Formate => CO2. Formate + NAD+ <=> H+ + CO2 + NADH (R00519, EC 1.17.1.9). Catalysed by formate dehydrogenase major subunit: fdhF (SMUL_0079), fdhA1 (SMUL_0970), fdhA2 (SMUL_2873), fdhA3 (SMUL_2901); formate dehydrogenase iron-sulfur subunit: fdhB1 (SMUL_0971), fdhB2 (SMUL_2872), fdhB3 (SMUL_2900); formate dehydrogenase subunit gamma: fdhI1 (SMUL_0972), fdhI2 (SMUL_2871), fdhI3 (SMUL_2899).
Pyruvate => Phosphoenolpyruvate. ATP + Pyruvate + H2O <=> AMP + Phosphoenolpyruvate + Orthophosphate (R00199, EC 2.7.9.2). Catalysed by pyruvate, water dikinase: ppsA (SMUL_1602).
Trimethylamine N-oxide => Trimethylamine. Trimethylamine + 2 Ferricytochrome c + H2O <=> Trimethylamine N-oxide + 2 Ferrocytochrome c + 2 H+ (R02560, EC 1.7.2.3). Catalysed by trimethylamine-N-oxide reductase (cytochrome c): SMUL_0500, SMUL_1277.

Name of this pathway: Methane metabolism - Sulfurospirillum multivorans
KEGG pathway smul00680
Class: Metabolism > Energy metabolism

Methane is metabolized principally by methanotrophs and methanogens in the global carbon cycle. Methanotrophs consume methane as the only source of carbon, while methanogens produce methane as a metabolic byproduct. Methylotrophs, which are microorganisms that can obtain energy for growth by oxidizing one-carbon compounds, such as methanol and methane, are situated between methanotrophs and methanogens. Methanogens can obtain energy for growth by converting a limited number of substrates to methane under anaerobic conditions. Three types of methanogenic pathways are known: CO2 to methane, methanol to methane, and acetate to methane. Methanogens use 2-mercaptoethanesulfonate (CoM; coenzyme M) as the terminal methyl carrier in methanogenesis and have four enzymes for CoM biosynthesis. Coenzyme B-Coenzyme M heterodisulfide reductase (Hdr), requiring for the final reaction steps of methanogenic pathway, is divided into two types: cytoplasmic HdrABC in most methanogens and membrane-bound HdrED in Methanosarcina species. In methanotrophs and methyltrophs methane is oxidized to form formaldehyde, which is at the diverging point for further oxidation to CO2 for energy source and assimilation for biosynthesis. There are three pathways that convert formaldehyde to C2 or C3 compounds: serine pathway, ribulose monophosphate pathway, and xylulose monophosphate pathway. The first two pathways are found in prokaryotes and the third is found in yeast. As a special case of methylotrophs, various amines can be used as carbon sources in trimethylamine metabolism.
